NAD(+) biosynthesis in Formosa sediminum

Class: Cofactor biosynthesis. Proteins placed by automatic annotation (unreviewed entries).

Sub-pathway: iminoaspartate from L-aspartate (oxidase route)
Step 1 of 1: L-aspartate oxidase (EC 1.4.3.16). Genes: nadB (FNB79_08065, A0A516GQZ1)
  L-aspartate + O2 = iminosuccinate + H2O2 [RHEA:25876]

Sub-pathway: nicotinate D-ribonucleotide from nicotinate
Step 1 of 1: nicotinate phosphoribosyltransferase (EC 6.3.4.21). Genes: FNB79_04045 (A0A516GNS3)
  5-phospho-alpha-D-ribose 1-diphosphate + nicotinate + ATP + H2O = nicotinate beta-D-ribonucleotide + ADP + phosphate + diphosphate [RHEA:36163]

Sub-pathway: quinolinate from iminoaspartate
Step 1 of 1: quinolinate synthase (EC 2.5.1.72). Genes: nadA (FNB79_08060, A0A516GRF5)
  iminosuccinate + dihydroxyacetone phosphate = quinolinate + phosphate + 2 H2O + H(+) [RHEA:25888]

Sub-pathway: nicotinate D-ribonucleotide from quinolinate
Step 1 of 1: nicotinate-nucleotide diphosphorylase (carboxylating) (EC 2.4.2.19). Genes: nadC (FNB79_15610, A0A516GUZ1)
  nicotinate beta-D-ribonucleotide + CO2 + diphosphate = quinolinate + 5-phospho-alpha-D-ribose 1-diphosphate + 2 H(+) [RHEA:12733]

Sub-pathway: deamido-NAD(+) from nicotinate D-ribonucleotide
Step 1 of 1: nicotinate-nucleotide adenylyltransferase (EC 2.7.7.18). Genes: nadD (FNB79_05050, A0A516GPB4)
  nicotinate beta-D-ribonucleotide + ATP + H(+) = deamido-NAD(+) + diphosphate [RHEA:22860]

Sub-pathway: NAD(+) from deamido-NAD(+) (ammonia route)
Step 1 of 1: NAD(+) synthase (EC 6.3.1.5). Genes: nadE (FNB79_02060, A0A516GMT4)
  deamido-NAD(+) + NH4(+) + ATP = AMP + diphosphate + NAD(+) + H(+) [RHEA:21188]
